Pathway: Glycerophospholipid metabolism - Ruminococcus champanellensis
KEGG pathway rch00564
Organism: Ruminococcus champanellensis (Prokaryotes > Bacteria > Clostridia > Ruminococcus)
Projected from a reference pathway through KEGG orthologs, so not all of it need apply to this organism.
Class: Metabolism > Lipid metabolism

## Phosphatidylcholine (PC) biosynthesis, PE => PC (module M00091, complete in this genome)
(1) Phosphatidylethanolamine => Phosphatidyl-N-methylethanolamine. S-Adenosyl-L-methionine + Phosphatidylethanolamine <=> S-Adenosyl-L-homocysteine + Phosphatidyl-N-methylethanolamine (R02056, EC 2.1.1.17). Catalysed by phosphatidylethanolamine/phosphatidyl-N-methylethanolamine N-methyltransferase: RUM_03630.
(2) Phosphatidyl-N-methylethanolamine => Phosphatidyl-N-dimethylethanolamine. S-Adenosyl-L-methionine + Phosphatidyl-N-methylethanolamine <=> S-Adenosyl-L-homocysteine + Phosphatidyl-N-dimethylethanolamine (R03424, EC 2.1.1.71). Catalysed by phosphatidylethanolamine/phosphatidyl-N-methylethanolamine N-methyltransferase: RUM_03630.
(3) Phosphatidyl-N-dimethylethanolamine => Phosphatidylcholine. S-Adenosyl-L-methionine + Phosphatidyl-N-dimethylethanolamine <=> S-Adenosyl-L-homocysteine + Phosphatidylcholine (R01320, EC 2.1.1.71). Catalysed by phosphatidylethanolamine/phosphatidyl-N-methylethanolamine N-methyltransferase: RUM_03630.

## Phosphatidylethanolamine (PE) biosynthesis, PA => PS => PE (module M00093, complete in this genome)
(1) Phosphatidate => CDP-diacylglycerol. CTP + Phosphatidate <=> Diphosphate + CDP-diacylglycerol (R01799, EC 2.7.7.41). Catalysed by phosphatidate cytidylyltransferase: RUM_19620.
(2) CDP-diacylglycerol => Phosphatidylserine. CDP-diacylglycerol + L-Serine <=> CMP + Phosphatidylserine (R01800, EC 2.7.8.8). Catalysed by CDP-diacylglycerol---serine O-phosphatidyltransferase: RUM_02260.
(3) Phosphatidylserine => Phosphatidylethanolamine. Phosphatidylserine <=> Phosphatidylethanolamine + CO2 (R02055, EC 4.1.1.65). Catalysed by phosphatidylserine decarboxylase: RUM_02250.

## Further reactions
  sn-Glycerol 3-phosphate <=> Glycerone phosphate. sn-Glycerol 3-phosphate + NAD+ <=> Glycerone phosphate + NADH + H+ (R00842, EC 1.1.1.94). Catalysed by glycerol-3-phosphate dehydrogenase (NAD(P)+): RUM_04740.
  1-Acyl-sn-glycerol 3-phosphate => Phosphatidate. Phosphatidate + CoA <=> 1-Acyl-sn-glycerol 3-phosphate + Acyl-CoA (R02241, EC 2.3.1.51). Catalysed by 1-acyl-sn-glycerol-3-phosphate acyltransferase: RUM_11470, RUM_22120.
  sn-Glycerol 3-phosphate <=> Glycerone phosphate. sn-Glycerol 3-phosphate + NADP+ <=> Glycerone phosphate + NADPH + H+ (R00844, EC 1.1.1.94). Catalysed by glycerol-3-phosphate dehydrogenase (NAD(P)+): RUM_04740.
  sn-Glycerol 3-phosphate => CDP-glycerol. CTP + sn-Glycerol 3-phosphate <=> Diphosphate + CDP-glycerol (R00856, EC 2.7.7.39). Catalysed by glycerol-3-phosphate cytidylyltransferase: RUM_01080.
  sn-Glycerol 3-phosphate => 1-Acyl-sn-glycerol 3-phosphate. Acyl phosphate + sn-Glycerol 3-phosphate <=> 1-Acyl-sn-glycerol 3-phosphate + Orthophosphate (R12241, EC 2.3.1.275). Catalysed by acyl phosphate:glycerol-3-phosphate acyltransferase: RUM_04750.
  CDP-diacylglycerol => Phosphatidylglycerophosphate. CDP-diacylglycerol + sn-Glycerol 3-phosphate <=> CMP + Phosphatidylglycerophosphate (R01801, EC 2.7.8.5). Catalysed by CDP-diacylglycerol---glycerol-3-phosphate 3-phosphatidyltransferase: RUM_03720.
  Phosphatidylglycerol => Cardiolipin. 2 Phosphatidylglycerol <=> Cardiolipin + Glycerol (R07390, EC 2.7.8.-). Catalysed by cardiolipin synthase A/B: RUM_20890.

## Compounds on the reference map, across all species
Acyl-CoA; L-Serine; Acetaldehyde; sn-Glycerol 3-phosphate; Glycerone phosphate; Choline; Phosphatidylcholine; Ethanolamine; CDP-diacylglycerol; CDP-choline; Phosphatidylglycerol; Ethanolamine phosphate; Phosphatidylethanolamine; Phosphatidate; CDP-glycerol; CDP-ethanolamine; Choline phosphate; sn-Glycerol 1-phosphate; 1,2-Diacyl-sn-glycerol; sn-Glycero-3-phosphocholine; 1-Acyl-sn-glycerol 3-phosphate; 1-Phosphatidyl-D-myo-inositol; N-Methylethanolamine phosphate; sn-Glycero-3-phosphoethanolamine; Phosphatidyl-N-methylethanolamine; Acetylcholine; Phosphatidylserine; Acylglycerone phosphate; 1-Acylglycerophosphoinositol; L-Serine-phosphoethanolamine; Phosphatidylglycerophosphate; 2-Acyl-sn-glycerol 3-phosphate; 1-Acyl-sn-glycero-3-phosphocholine; 2-Acyl-sn-glycero-3-phosphocholine; Phosphatidyl-N-dimethylethanolamine; 1-Acyl-sn-glycero-3-phosphoethanolamine; 3-(O-Geranylgeranyl)-sn-glycerol 1-phosphate; 2,3-Bis-(O-geranylgeranyl)-sn-glycerol 1-phosphate; 2-Acyl-sn-glycero-3-phosphoethanolamine; 2-Acyl-sn-glycero-3-phosphoserine; Aminoacyl-phosphatidylglycerol; Cardiolipin; Triethanolamine; Diethanolamine; Phosphodimethylethanolamine; CDP-2,3-bis-(O-geranylgeranyl)-sn-glycerol; 1-Acyl-sn-glycero-3-phosphoserine; 1-Acyl-sn-glycero-3-phosphoglycerol; Monolysocardiolipin; Diacylglycerylhomoserine; Diacylglyceryl-N,N,N-trimethylhomoserine; 2,3-Bis-(O-geranylgeranyl)-sn-glycero-1-phospho-L-serine; 2,3-Bis-(O-phytanyl)-sn-glycerol 1-phosphate; Heptaprenylglyceryl phosphate; Heptaprenylglycerol; Diacetylheptaprenylglycerol

## Modules complete in this genome
  Phosphatidylcholine (PC) biosynthesis, PE => PC (M00091)
  Phosphatidylethanolamine (PE) biosynthesis, PA => PS => PE (M00093)

## Related pathways
  Glycolysis / Gluconeogenesis; Glycine, serine and threonine metabolism; Glycerolipid metabolism; Pyruvate metabolism
